Organism: Bos indicus. Proteins placed by automatic annotation (unreviewed entries).

Sub-pathway: 5-amino-1-(5-phospho-D-ribosyl)imidazole from N(2)-formyl-N(1)-(5-phospho-D-ribosyl)glycinamide
Step 2 of 2: phosphoribosylformylglycinamidine cyclo-ligase (EC 6.3.3.1); phosphoribosylamine--glycine ligase (EC 6.3.4.13); phosphoribosylglycinamide formyltransferase 1 (EC 2.1.2.2). Genes: GART (A0A6P5CTN5)
  2-formamido-N(1)-(5-O-phospho-beta-D-ribosyl)acetamidine + ATP = 5-amino-1-(5-phospho-beta-D-ribosyl)imidazole + ADP + phosphate + H(+) [RHEA:23032]
  5-phospho-beta-D-ribosylamine + glycine + ATP = N(1)-(5-phospho-beta-D-ribosyl)glycinamide + ADP + phosphate + H(+) [RHEA:17453]
  N(1)-(5-phospho-beta-D-ribosyl)glycinamide + (6R)-10-formyltetrahydrofolate = N(2)-formyl-N(1)-(5-phospho-beta-D-ribosyl)glycinamide + (6S)-5,6,7,8-tetrahydrofolate + H(+) [RHEA:15053]

Sub-pathway: 5-amino-1-(5-phospho-D-ribosyl)imidazole-4-carboxamide from 5-amino-1-(5-phospho-D-ribosyl)imidazole-4-carboxylate
Step 2 of 2: adenylosuccinate lyase (EC 4.3.2.2). Genes: ADSL (A0A6P5BWA1)
  N(6)-(1,2-dicarboxyethyl)-AMP = fumarate + AMP [RHEA:16853]
  (2S)-2-[5-amino-1-(5-phospho-beta-D-ribosyl)imidazole-4-carboxamido]succinate = 5-amino-1-(5-phospho-beta-D-ribosyl)imidazole-4-carboxamide + fumarate [RHEA:23920]

Sub-pathway: N(1)-(5-phospho-D-ribosyl)glycinamide from 5-phospho-alpha-D-ribose 1-diphosphate
Step 1 of 2: amidophosphoribosyltransferase (EC 2.4.2.14). Genes: PPAT (A0A6P5BYW6)
  5-phospho-beta-D-ribosylamine + L-glutamate + diphosphate = 5-phospho-alpha-D-ribose 1-diphosphate + L-glutamine + H2O [RHEA:14905]

Not placed at a step:
Other members. Genes: PAICS (A0A6P5BYG2), PFAS (A0A6P5DIC4)

Pathway: IMP biosynthesis via de novo pathway (purine metabolism) in Bos indicus.
